# Lipoic acid metabolism - Lactococcus lactis subsp. lactis NCDO 2118
KEGG pathway llx00785
Organism: Lactococcus lactis subsp. lactis NCDO 2118 (Prokaryotes > Bacteria > Bacilli > Lactococcus)
Genes are placed on KEGG's reference pathway by orthology. The organism may not use every step.
Class: Metabolism > Metabolism of cofactors and vitamins

Pyruvate oxidation, pyruvate => acetyl-CoA (module M00307, complete in this genome):
Step 1: Pyruvate + Thiamin diphosphate => 2-(alpha-Hydroxyethyl)thiamine diphosphate. Pyruvate + Thiamin diphosphate <=> 2-(alpha-Hydroxyethyl)thiamine diphosphate + CO2 (R00014, EC 1.2.4.1). Catalysed by pyruvate dehydrogenase E1 component subunit alpha: pdhA (NCDO2118_0038); pyruvate dehydrogenase E1 component subunit beta: pdhB (NCDO2118_0037).
Step 2: 2-(alpha-Hydroxyethyl)thiamine diphosphate + Enzyme N6-(lipoyl)lysine <=> [Dihydrolipoyllysine-residue acetyltransferase] S-acetyldihydrolipoyllysine + Thiamin diphosphate (R03270, EC 1.2.4.1). Catalysed by pyruvate dehydrogenase E1 component subunit alpha: pdhA; pyruvate dehydrogenase E1 component subunit beta: pdhB.
Step 3: [Dihydrolipoyllysine-residue acetyltransferase] S-acetyldihydrolipoyllysine => Acetyl-CoA + Enzyme N6-(dihydrolipoyl)lysine. Acetyl-CoA + Enzyme N6-(dihydrolipoyl)lysine <=> CoA + [Dihydrolipoyllysine-residue acetyltransferase] S-acetyldihydrolipoyllysine (R02569, EC 2.3.1.12). Catalysed by pyruvate dehydrogenase E2 component (dihydrolipoyllysine-residue acetyltransferase): pdhC (NCDO2118_0036).
* Alternative to steps 1-3: Pyruvate => Acetyl-CoA. Pyruvate + CoA + NAD+ <=> Acetyl-CoA + CO2 + NADH + H+ (R00209, EC 1.2.1.104). Catalysed by pyruvate dehydrogenase E1 component subunit alpha: pdhA; pyruvate dehydrogenase E1 component subunit beta: pdhB; dihydrolipoyl dehydrogenase: pdhD (NCDO2118_0035); pyruvate dehydrogenase E2 component (dihydrolipoyllysine-residue acetyltransferase): pdhC.
Step 4: Enzyme N6-(dihydrolipoyl)lysine <=> Enzyme N6-(lipoyl)lysine. Enzyme N6-(dihydrolipoyl)lysine + NAD+ <=> Enzyme N6-(lipoyl)lysine + NADH + H+ (R07618, EC 1.8.1.4). Catalysed by dihydrolipoyl dehydrogenase: pdhD.

Further reactions:
* Dihydrolipoylprotein <=> Lipoylprotein. Dihydrolipoylprotein + NAD+ <=> Lipoylprotein + NADH + H+ (R03815, EC 1.8.1.4). Catalysed by dihydrolipoyl dehydrogenase: pdhD.
* (R)-Lipoate => Lipoyl-AMP. ATP + (R)-Lipoate <=> Diphosphate + Lipoyl-AMP (R07770, EC 6.3.1.20). Catalysed by lipoate---protein ligase: lplL (NCDO2118_0039).
* Octanoic acid => [Lipoyl-carrier protein E2]-N6-octanoyl-L-lysine. ATP + Octanoic acid + Lipoyl-carrier protein E2 <=> [Lipoyl-carrier protein E2]-N6-octanoyl-L-lysine + AMP + Diphosphate (R12429, EC 6.3.1.20). Catalysed by lipoate---protein ligase: lplL.
* (R)-Lipoate => Lipoylprotein. ATP + (R)-Lipoate + Glycine cleavage system H <=> Lipoylprotein + AMP + Diphosphate (R12433, EC 6.3.1.20). Catalysed by lipoate---protein ligase: lplL.
* Dihydrolipoate => Dihydrolipoyl-AMP. ATP + Dihydrolipoate <=> Dihydrolipoyl-AMP + Diphosphate (R12434). Catalysed by lipoate---protein ligase: lplL.
* (R)-Lipoate => Enzyme N6-(lipoyl)lysine. ATP + (R)-Lipoate + Lipoyl-carrier protein E2 <=> Enzyme N6-(lipoyl)lysine + AMP + Diphosphate (R12449, EC 6.3.1.20). Catalysed by lipoate---protein ligase: lplL.

Modules complete in this genome:
* Pyruvate oxidation, pyruvate => acetyl-CoA (M00307)
